Organism: Sorghum bicolor
Source: MapMan bin assignment (PLAZA 5.0)

Acyl-CoA:diacylglycerol acyltransferase activities (6):
LOC8076727, LOC110431365, LOC8071290, LOC8073830, LOC8073494, LOC8055715

Phospholipid:diacylglycerol acyltransferase activities (1):
LOC8081010

MapMan bin: Lipid metabolism > glycerolipid biosynthesis > triacylglycerol
Identifier: 5.2.3
Parent bin: Lipid metabolism > glycerolipid biosynthesis
Child terms with annotated genes: Lipid metabolism > glycerolipid biosynthesis > triacylglycerol > acyl-CoA:diacylglycerol acyltransferase activities (6); Lipid metabolism > glycerolipid biosynthesis > triacylglycerol > phospholipid:diacylglycerol acyltransferase activities (1)
